thioredoxin pathway

Organism: Cajanus Cajan
Source: PigeonpeaCyc enzyme list, placed on PMN pathways by enzyme name (computationally predicted pathway/genome database)

Identifier: THIOREDOX-PWY
Pathway class: Reductant Biosynthesis
Evidence in the reference record: experimental

Summary (from the reference record of this pathway):
General background: Thioredoxins are ubiquitous small proteins, i.e. thiol:disulfide oxidoreductases, which contain a reactive disulfide bridge. Therefore reduced thioredoxins have the ability to regulate a vast number of physiological functions by reducing disulfide bridges on target proteins. The so oxidized thiredoxins are then reduced back by thioredoxin reductases; the cyclic process referred to as thioredoxin system [PMID 15012197]. Thioredoxins are found in different cellular components such as cytosol (TRXh), mitochondria and chloroplasts (TRXm, f, x and y). Those thioredoxins are reduced by different electron donor systems; the chloroplastic thioredoxins using ferredoxin and the cytosolic/mitochondrial thioredoxins NADPH as electron source [PMID 15642341]. About the pathway: Two genes (NTRA, NTRB) encoding cytosolic and mitochondrial isoforms of thioredoxin disulfide reductase have been identified and partially characterized in Arabidopsis thaliana [PMID 8308900]. Using knock-out mutants of Arabidopsis the two genes have been shown to both express two splice variants each, encoding for cytosolic and mitochondrial isoforms. The results indicate that NTRA codes mainly for the cytosolic isoform and NTRB represents the major mitochondrial form [PMID 8308900] [PMID 15642341]. Recently a third isoform NTRC has been identified in rice which counterpart in Arabidopsis thaliana appears to be involved in plant protection against oxidative stress [PMID 15292215].

Reactions in order:
1. an oxidized thioredoxin + NADPH + H+ => a reduced thioredoxin + NADP+ (EC 1.8.1.9; THIOREDOXIN-REDUCT-NADPH-RXN)
   enzyme: thioredoxin reductase, encoded by CAJAN_19955.1, CAJAN_33224.1, CAJAN_23925.1, CAJAN_25353.1, CAJAN_25354.1, CAJAN_37660.1, CAJAN_10282.1, CAJAN_10455.1, CAJAN_10456.1, CAJAN_10457.1, CAJAN_10571.1, CAJAN_10573.1, CAJAN_10574.1, CAJAN_12838.1, CAJAN_45277.1, CAJAN_13785.1, CAJAN_06131.1, CAJAN_14322.1, CAJAN_25834.1, CAJAN_24757.1, CAJAN_43932.1, CAJAN_30018.1, CAJAN_29148.1, CAJAN_01463.1, CAJAN_16928.1, CAJAN_16929.1, CAJAN_03418.1, CAJAN_03419.1, CAJAN_04242.1, CAJAN_04243.1
   follows step 2
2. a reduced thioredoxin + an oxidized electron carrier => an oxidized thioredoxin + a reduced two electron carrier (THIOREDOXIN-RXN)
   no enzyme is linked to this step in the database

Genes (30): CAJAN_19955.1, CAJAN_33224.1, CAJAN_23925.1, CAJAN_25353.1, CAJAN_25354.1, CAJAN_37660.1, CAJAN_10282.1, CAJAN_10455.1, CAJAN_10456.1, CAJAN_10457.1, CAJAN_10571.1, CAJAN_10573.1, CAJAN_10574.1, CAJAN_12838.1, CAJAN_45277.1, CAJAN_13785.1, CAJAN_06131.1, CAJAN_14322.1, CAJAN_25834.1, CAJAN_24757.1, CAJAN_43932.1, CAJAN_30018.1, CAJAN_29148.1, CAJAN_01463.1, CAJAN_16928.1, CAJAN_16929.1, CAJAN_03418.1, CAJAN_03419.1, CAJAN_04242.1, CAJAN_04243.1
